Organism: Flavobacterium sediminis. Proteins placed by automatic annotation (unreviewed entries).

Sub-pathway: isocitrate from oxaloacetate
Step 1 of 2: citrate synthase (unknown stereospecificity) (EC 2.3.3.16); citrate (Si)-synthase (EC 2.3.3.1). Genes: gltA (DI487_03815, A0A2U8QSJ4)
  oxaloacetate + acetyl-CoA + H2O = citrate + CoA + H(+) [RHEA:16845]
Step 2 of 2: aconitate hydratase (EC 4.2.1.3). Genes: DI487_02875 (A0A2U8QS31)
  citrate = D-threo-isocitrate [RHEA:10336]

Sub-pathway: succinate from succinyl-CoA (ligase route)
Step 1 of 1: succinate--CoA ligase (ADP-forming) (EC 6.2.1.5); succinate--CoA ligase (GDP-forming) (EC 6.2.1.4). Genes: sucC (DI487_01705, A0A2U8QRE7), sucD (DI487_15080, A0A2U8QYQ2)
  succinate + ATP + CoA = succinyl-CoA + ADP + phosphate [RHEA:17661]
  GTP + succinate + CoA = succinyl-CoA + GDP + phosphate [RHEA:22120]

Pathway: tricarboxylic acid cycle (carbohydrate metabolism) in Flavobacterium sediminis.
